One subsystem of EMBL GEMs Nissabacter archeti 2134, a genome-scale metabolic model of Nissabacter archeti 2134: 3 reactions and 1 gene.
The model file names no subsystems; reactions are grouped by the subsystem or pathway that their identifiers have in BiGG, VMH, KEGG or MetaCyc, so a group may be only a fragment of its pathway.

1. Raffinose galactohydrolase, EC 3.2.1.22
   H2O + Raffinose => D-Galactose + Sucrose  (cytosol)
   Genes: WP_072927773.1

2. Beta-glucuronidase (tryptophanyl)
   H2O + Tryptophanyl-beta-D-glucuronide => D-Glucuronate + H+ + L-Tryptophan  (cytosol)

3. Glucuronosyltransferase (tryptophanyl)
   L-Tryptophan + UDP-D-glucuronate <=> UDP + Tryptophanyl-beta-D-glucuronide  (cytosol)

Subsystem: Galactose metabolism